Organism: Asparagus officinalis
Source: MapMan bin assignment (PLAZA 5.0)

Bifunctional and pyrophosphorylase (1):
evm.TU.AsparagusV1_10.1148.V1.1

MapMan bin: Carbohydrate metabolism > nucleotide sugar biosynthesis > GDP-L-fucose biosynthesis > salvage biosynthesis
Identifier: 3.13.2.2
Parent bin: Carbohydrate metabolism > nucleotide sugar biosynthesis > GDP-L-fucose biosynthesis
Child terms with annotated genes: Carbohydrate metabolism > nucleotide sugar biosynthesis > GDP-L-fucose biosynthesis > salvage biosynthesis > bifunctional L-fucokinase and GDP-L-fucose pyrophosphorylase (1)
